Carbohydrate-active enzymes of one genome, by CAZy family (locus or protein name [GenBank protein]).
Glycoside Hydrolases (GH) in 80 proteins; GlycosylTransferases (GT) in 44 proteins; Polysaccharide Lyases (PL) in 1 proteins; Carbohydrate Esterases (CE) in 5 proteins; Carbohydrate-Binding Modules (CBM) in 14 proteins

GH1 (7): Q8W08_17615 [WLK79755.1]; Q8W08_00255 [WLK80744.1]; Q8W08_18125 [WLK79852.1]; Q8W08_06795 [WLK81957.1]; Q8W08_18420 (BglA) [WLK79907.1]; Q8W08_16410 [WLK79537.1]; Q8W08_18280 [WLK79881.1]
GH2 (1): Q8W08_04740 [WLK81574.1]
GH3 (3): Q8W08_08955 [WLK82365.1]; Q8W08_15000 (BglX) [WLK79273.1]; Q8W08_08265 (NagZ) [WLK82236.1]
GH4 (4): Q8W08_00100 [WLK80714.1]; Q8W08_23415 [WLK83036.1]; Q8W08_08725 [WLK82324.1]; Q8W08_16625 [WLK79580.1]
GH5 (1): Q8W08_02505 [WLK81156.1]
GH5+CBM35 (1): Q8W08_18285 [WLK79882.1]
GH8 (2): Q8W08_21515 [WLK80491.1]; Q8W08_21475 (BcsZ) [WLK82927.1]
GH13 (6): Q8W08_13765 (AmyA) [WLK79044.1]; Q8W08_10345 [WLK82630.1]; Q8W08_11680 [WLK78662.1]; Q8W08_10795 (TreY) [WLK82715.1]; Q8W08_02255 (TreC) [WLK81115.1]; Q8W08_00785 [WLK80846.1]
GH18 (1): Q8W08_08565 [WLK82292.1]
GH18+CBM5+CBM5 (1): Q8W08_07160 [WLK82027.1]
GH19+CBM73 (1): Q8W08_07170 [WLK82029.1]
GH20 (1): Q8W08_02275 [WLK81118.1]
GH23 (5): Q8W08_16760 (MltF) [WLK79607.1]; Q8W08_18735 (MltC) [WLK79967.1]; Q8W08_03000 (SltY) [WLK81248.1]; Q8W08_07165 (IagB) [WLK82028.1]; Q8W08_12980 (EmtA) [WLK78904.1]
GH23+CBM50+CBM50 (1): Q8W08_04000 (MltD) [WLK81433.1]
GH24 (3): Q8W08_11430 [WLK78616.1]; Q8W08_19275 [WLK80069.1]; Q8W08_21410 (fragment) [WLK80472.1]
GH26 (2): Q8W08_08430 (fragment) [WLK82266.1]; Q8W08_08425 (fragment) [WLK82265.1]
GH31 (3): Q8W08_22355 [WLK80638.1]; Q8W08_06820 [WLK81962.1]; Q8W08_00395 (YicI) [WLK80771.1]
GH32 (3): Q8W08_10895 [WLK82734.1]; Q8W08_02460 [WLK81148.1]; Q8W08_02450 [WLK81146.1]
GH36 (2): Q8W08_19630 [WLK80138.1]; Q8W08_22250 [WLK80617.1]
GH37 (2): Q8W08_21395 [WLK80469.1]; Q8W08_12960 [WLK78900.1]
GH38 (2): Q8W08_02235 [WLK81111.1]; Q8W08_06335 (MngB) [WLK81871.1]
GH42 (1): Q8W08_07715 [WLK82132.1]
GH43 (1): Q8W08_03535 [WLK81350.1]
GH43+CBM91 (1): Q8W08_02345 [WLK81131.1]
GH53 (1): Q8W08_07710 [WLK82131.1]
GH65 (1): Q8W08_11645 [WLK78655.1]
GH73 (2): Q8W08_08130 (FlgJ) [WLK82209.1]; Q8W08_14015 (FlgJ) [WLK79090.1]
GH77 (1): Q8W08_20910 (MalQ) [WLK80378.1]
GH88 (1): Q8W08_18965 [WLK80011.1]
GH102 (1): Q8W08_17990 (MltA) [WLK79829.1]
GH103 (1): Q8W08_17535 (MltB) [WLK79740.1]
GH105 (1): Q8W08_13405 [WLK78982.1]
GH127 (1): Q8W08_00715 [WLK80832.1]
GH154 (1): Q8W08_18975 [WLK80013.1]
GH186 (2): Q8W08_07975 (MdoG) [WLK82178.1]; Q8W08_10410 [WLK82642.1]
GHnc (4): Q8W08_00790 [WLK80847.1]; Q8W08_22845 [WLK82945.1]; Q8W08_00130 [WLK80720.1]; Q8W08_08215 (YceG) [WLK82226.1]
GT1 (1): Q8W08_12345 [WLK78786.1]
GT2 (10): Q8W08_14505 [WLK79180.1]; Q8W08_21290 (ArnC) [WLK82922.1]; Q8W08_14600 (WcaA) [WLK79198.1]; Q8W08_18825 (PgaC) [WLK79983.1]; Q8W08_21215 [WLK80438.1]; Q8W08_12355 [WLK78788.1]; Q8W08_00515 [WLK80794.1]; Q8W08_00505 [WLK80792.1]; Q8W08_14580 (WcaE) [WLK79194.1]; Q8W08_07980 (MdoH) [WLK82179.1]
GT4 (8): Q8W08_14490 [WLK79177.1]; Q8W08_14555 (WcaI) [WLK79190.1]; Q8W08_14500 [WLK79179.1]; Q8W08_00525 [WLK80796.1]; Q8W08_14485 [WLK79176.1]; Q8W08_00585 [WLK80808.1]; Q8W08_00520 [WLK80795.1]; Q8W08_14525 (WcaL) [WLK79184.1]
GT5 (1): Q8W08_20950 (GlgA) [WLK80386.1]
GT9 (3): Q8W08_00555 (RfaC) [WLK80802.1]; Q8W08_00560 (RfaF) [WLK80803.1]; Q8W08_00530 (RfaQ) [WLK80797.1]
GT19 (1): Q8W08_03850 (LpxB) [WLK81410.1]
GT20 (1): Q8W08_13525 (OtsA) [WLK79004.1]
GT25 (1): Q8W08_08385 [WLK82257.1]
GT26 (1): Q8W08_21805 (WecG) [WLK80537.1]
GT28 (1): Q8W08_03435 (MurG) [WLK81331.1]
GT30 (1): Q8W08_00510 (WaaA) [WLK80793.1]
GT35 (2): Q8W08_20915 (MalP) [WLK80379.1]; Q8W08_20945 (GlgP) [WLK80385.1]
GT51 (4): Q8W08_16610 (PbpC) [WLK79577.1]; Q8W08_03695 (MrcB) [WLK81379.1]; Q8W08_19945 (MtgA) [WLK80198.1]; Q8W08_20815 (MrcA) [WLK80359.1]
GT56 (1): Q8W08_21815 [WLK80539.1]
GT73 (1): Q8W08_00545 [WLK80800.1]
GT83 (1): Q8W08_21275 (ArnT) [WLK80450.1]
GT84+GH189+GH94 (1): Q8W08_11485 [WLK78625.1]
GT119 (2): Q8W08_03430 (FtsW) [WLK81330.1]; Q8W08_05985 (MrdB) [WLK81812.1]
GT120 (1): Q8W08_21810 (WzyE) [WLK80538.1]
GT121 (1): Q8W08_00540 [WLK80799.1]
GTnc (1): Q8W08_14590 (WcaC) [WLK79196.1]
PL22 (1): Q8W08_18200 [WLK79866.1]
CE4+GH153 (1): Q8W08_18820 (PgaB) [WLK79982.1]
CE8 (1): Q8W08_06510 [WLK81901.1]
CE9 (2): Q8W08_06135 (NagA) [WLK81834.1]; Q8W08_19605 (NagA) [WLK80133.1]
CE11 (1): Q8W08_03465 (LpxC) [WLK81337.1]
CBM34+GH13 (1): Q8W08_04425 (MalZ) [WLK81513.1]
CBM48+GH13 (4): Q8W08_10790 (GlgX) [WLK82714.1]; Q8W08_20965 (GlgB) [WLK80389.1]; Q8W08_20960 (GlgX) [WLK80388.1]; Q8W08_10800 (TreZ) [WLK82716.1]
CBM50 (4): Q8W08_05325 (LysM) [WLK81686.1]; Q8W08_18350 (ActS) [WLK79894.1]; Q8W08_13315 (MepM) [WLK78966.1]; Q8W08_17750 (NlpD) [WLK79782.1]

Together, these records describe Enterobacter ludwigii 2023CK-00067.